# Phenylalanine metabolism - Dehalococcoides mccartyi BAV1
KEGG pathway deb00360
Organism: Dehalococcoides mccartyi BAV1 (Prokaryotes > Bacteria > Chloroflexota > Dehalococcoides)
The steps and any description are KEGG's general ones. This genome's genes are matched to them by orthology.
Class: Metabolism > Amino acid metabolism

Reactions:
  Phenylacetic acid => Phenylacetyl-CoA. ATP + Phenylacetic acid + CoA <=> AMP + Diphosphate + Phenylacetyl-CoA (R02539, EC 6.2.1.30). Catalysed by phenylacetate-CoA ligase: DehaBAV1_0902.
  Phenylacetyl-CoA => Phenylacetic acid. Phenylacetyl-CoA + H2O <=> Phenylacetic acid + CoA (R09840, EC 3.1.2.-). Catalysed by acyl-CoA thioesterase: DehaBAV1_0821.
  Phenylpyruvate <=> L-Phenylalanine. L-Phenylalanine + 2-Oxoglutarate <=> Phenylpyruvate + L-Glutamate (R00694, EC 2.6.1.9). Catalysed by histidinol-phosphate aminotransferase: DehaBAV1_0625, DehaBAV1_0762.
